DTDP-L-rhamnose biosynthesis in Paroceanicella profunda

Class: Carbohydrate biosynthesis. Proteins placed by automatic annotation (unreviewed entries).

Member: dTDP-4-dehydrorhamnose 3,5-epimerase (EC 5.1.3.13). Genes: rfbC (FDP22_05145, A0A5B8FGN9)
  dTDP-4-dehydro-6-deoxy-alpha-D-glucose = dTDP-4-dehydro-beta-L-rhamnose [RHEA:16969]
Member: dTDP-4-dehydrorhamnose reductase (EC 1.1.1.133). Genes: rfbD (FDP22_05140, A0A5B8FR79)
  dTDP-beta-L-rhamnose + NADP(+) = dTDP-4-dehydro-beta-L-rhamnose + NADPH + H(+) [RHEA:21796]
